Folate biosynthesis in Prevotella heparinolytica
Subsystem of 28113.3 (emmamglass/ProbioticsAndWomensHealth), a genome-scale metabolic model of Prevotella heparinolytica. It holds 13 reactions and 16 genes.
The model file names no subsystems; reactions are grouped by the subsystem or pathway that their identifiers have in BiGG, VMH, KEGG or MetaCyc, so a group may be only a fragment of its pathway.
Identifiers like bhf:C3V43_06005 are KEGG genes, often of other species, which seem to stand in for this genome's matching genes.

- L-Glutamine + Chorismate <-> L-Glutamate + ADC in the cytosol. Aminodeoxychorismate Synthase (EC 2.6.1.85), encoded by bhf:C3V43_06005.
- ATP + L-Glutamate + Dihydropteroate -> ADP + Phosphate + Dihydrofolate + H+ in the cytosol. 7,8-dihydrofolate synthetase (EC 6.3.2.12, 6.3.2.17), encoded by bhf:C3V43_12935.
- ADC -> ABEE + Pyruvate + H+ in the cytosol. Aminodeoxychorismate Lyase (EC 4.1.3.38), encoded by bhf:C3V43_06010.
- ABEE + 2-Amino-4-hydroxy-6-hydroxymethyl-7-8-dihydropteridinediphosphate -> PPi + Dihydropteroate in the cytosol. (2-amino-4-hydroxy-7,8-dihydropteridin-6-yl)methyl-diphosphate:4-aminobenzoate 2-amino-4-hydroxydihydropteridine-6-methenyltransferase (EC 2.5.1.15), encoded by bhf:C3V43_11080.
- ABEE + 6-hydroxymethyl dihydropterin <-> H2O + Dihydropteroate in the cytosol. 2-Amino-4-hydroxy-6-hydroxymethyl-7,8-dihydropteridine:4- (EC 2.5.1.15), encoded by bhf:C3V43_11080.
- H2O + GTP -> 8-amino-2,12,12-trihydroxy-4,4a,5a,6,9,10,11,11a,12,12a-decahydro-[1,3,2]dioxaphosphinino[4',5':5,6]pyrano[3,2-g]pteridine 2-oxide + PPi + H+ in the cytosol. Molybdenum Cofactor Biosynthesis Protein 1 (EC 4.1.99.18), encoded by mtuh:I917_06110 or nio:NITINOP_2822 or gac:GACE_1676.
- H2O + GTP -> Formamidopyrimidine nucleoside triphosphate + H+ in the cytosol. Gtp 8,9-Hydrolase (EC 3.5.4.16), encoded by fmo:C4N19_01830 or bhf:C3V43_06150 or wsu:WS2117.
- H2O + Formamidopyrimidine nucleoside triphosphate <-> 2,5-Diaminopyrimidine nucleoside triphosphate + Formate + H+ in the cytosol. Formamidopyrimidine Nucleoside Triphosphate Amidohydrolase (EC 3.5.4.16), encoded by fmo:C4N19_01830 or bhf:C3V43_06150 or wsu:WS2117.
- 2,5-Diaminopyrimidine nucleoside triphosphate <-> 2,5-Diamino-6-(5'-triphosphoryl-3',4'-trihydroxy-2'-oxopentyl)- amino-4-oxopyrimidine in the cytosol. 2,5-Diaminopyrimidine Nucleoside Triphosphate Mutase (EC 3.5.4.16), encoded by fmo:C4N19_01830 or bhf:C3V43_06150 or wsu:WS2117.
- 2,5-Diamino-6-(5'-triphosphoryl-3',4'-trihydroxy-2'-oxopentyl)- amino-4-oxopyrimidine -> H2O + 7,8-Dihydroneopterin 3'-triphosphate in the cytosol. 2-Amino-4-Hydroxy-6-(Erythro-1,2,3-Trihydroxypropyl) Dihydropteridine Triphosphate Hydrolase (EC 3.5.4.16), encoded by fmo:C4N19_01830 or bhf:C3V43_06150 or wsu:WS2117.
- 7,8-Dihydroneopterin 3'-triphosphate + 3 H2O -> Dihydroneopterin + 3 Phosphate + 2 H+ in the cytosol. 2-Amino-4-Hydroxy-6-(Erythro-1,2,3-Trihydroxypropyl) Dihydropteridine Triphosphate Phosphohydrolase (Alkaline Optimum) (EC 3.1.3.1), encoded by bhf:C3V43_06070 or llm:llmg_1854 or bhf:C3V43_11030.
- Dihydroneopterin <-> Glycolaldehyde + 6-hydroxymethyl dihydropterin in the cytosol. Dihydroneopterin Aldolase (EC 4.1.2.25), encoded by bhf:C3V43_00140.
- 6-hydroxymethyl dihydropterin + ATP <-> 2-Amino-4-hydroxy-6-hydroxymethyl-7-8-dihydropteridinediphosphate + AMP + 2 H+ in the cytosol. 2-amino-4-hydroxy-6-hydroxymethyldihydropteridine diphosphokinase (EC 2.7.6.3), encoded by bhf:C3V43_04380 or bhf:C3V43_09165.